5-phospho-alpha-D-ribose 1-diphosphate biosynthesis in Hyphomonas hirschiana VP5

Class: Metabolic intermediate biosynthesis. Proteins placed by automatic annotation (unreviewed entries).

Sub-pathway: 5-phospho-alpha-D-ribose 1-diphosphate from D-ribose 5-phosphate (route I)
Step 1 of 1: ribose-phosphate diphosphokinase (EC 2.7.6.1). Genes: prs (HHI_05195, A0A059FXW5)
  D-ribose 5-phosphate + ATP = 5-phospho-alpha-D-ribose 1-diphosphate + AMP + H(+) [RHEA:15609]
